Organism: Butyrivibrio proteoclasticus B316, genome GCF_000145035.1 (Clostridia); 4 of 8 orthologous groups of one pathway present.

- Pgl, 6-phosphogluconolactonase (COG0363; EC 3.1.1.31): BPR_RS15185 (WP_013282370.1, 241 aa)
  6-phospho-D-glucono-1,5-lactone + H2O = 6-phospho-D-gluconate + H(+)
- Rpe, Ribulose-5-phosphate 3-epimerase (COG0036; EC 5.1.3.1): BPR_RS02610 (WP_013279913.1, 241 aa), BPR_RS14250 (WP_013282194.1, 219 aa)
  D-ribulose 5-phosphate = D-xylulose 5-phosphate
- RpiB, Ribose 5-phosphate isomerase B (COG0698; EC 5.3.1.6): BPR_RS01440 (WP_026662904.1, 145 aa), BPR_RS06565 (WP_013280681.1, 213 aa), BPR_RS15530 (WP_013282429.1, 205 aa), BPR_RS15800 (WP_013282481.1, 153 aa)
  aldehydo-D-ribose 5-phosphate = D-ribulose 5-phosphate
- TalB, Transaldolase (COG0176; EC 2.2.1.2): BPR_RS07680 (WP_013280902.1, 217 aa)
  D-sedoheptulose 7-phosphate + D-glyceraldehyde 3-phosphate = D-erythrose 4-phosphate + beta-D-fructose 6-phosphate
Not found in this genome: Zwf (COG0364), Gnd (COG0362), RpiA (COG0120), TktA (COG0021)

Pathway or system: Pentose phosphate pathway.
